Organism: Mus musculus (translated from human by orthology)
Evidence: text mining, prediction, high-throughput screens or automatic expansion of pathway diagrams; not curated as such by hand

Text-mined or predicted regulation:
Phosphorylation at Ser163 by Cdk4 [PhosphoNetworks]; Csnk1d [PhosphoNetworks]; Csnk1g1 [PhosphoNetworks]
Phosphorylation at Ser207 by Map3k1 [NCI-PID; PMID 9630228]; Cdk1 [KEA; PMID 17570479]; Gsk3b [KEA; PMID 17570479]; Mapk9 [PhosphoNetworks]; Cdk4 [PhosphoNetworks]
Phosphorylation at Ser288 by Fkbp1a [Reactome; PMID 7523407, 8524402]; Ppia [Reactome; PMID 12218175, 7523407]; Mapk9 [PhosphoNetworks]; Cdk4 [PhosphoNetworks]
Phosphorylation at Ser292 by Mapk9 [PhosphoNetworks]; Cdk4 [PhosphoNetworks]
Phosphorylation at Ser344 by Fkbp1a [Reactome; PMID 7523407, 8524402]; Ppia [Reactome; PMID 12218175, 7523407]
Phosphorylation at Ser366 by Mapk9 [PhosphoNetworks]; Cdk4 [PhosphoNetworks]; Csnk1g1 [PhosphoNetworks]

Target: Nfatc3
Identifier: P97305
Protein name: Nuclear factor of activated T-cells, cytoplasmic 3